2137581.3 (emmamglass/ProbioticsAndWomensHealth): Phenylalanine metabolism
Organism: Ellagibacter isourolithinifaciens
11 reactions and 19 genes.
The model file names no subsystems; reactions are grouped by the subsystem or pathway that their identifiers have in BiGG, VMH, KEGG or MetaCyc, so a group may be only a fragment of its pathway.
Identifiers like vbo:CKY39_16840 are KEGG genes, often of other species, which seem to stand in for this genome's matching genes.

1. N-Benzoylglycine amidohydrolase (rxn01037_c), EC 3.5.1.32
   Hippurate + H2O <=> Benzoate + Glycine  (cytosol)
   Genes: vbo:CKY39_16840

2. Phenylalanine Transaminase (rxn38254_c), EC 2.6.1.1, 2.6.1.5, 2.6.1.57
   L-Glutamate + Phenylpyruvate <=> 2-Oxoglutarate + L-Phenylalanine  (cytosol)
   Genes: ele:Elen_1080 or mdv:C5Q96_00430 or ele:Elen_0186

3. L-Phenylalanine:oxygen 2-oxidoreductase (decarboxylating) (rxn00489_c), EC 1.11.1.21, 1.11.1.7, 1.13.12.9
   O2 + L-Phenylalanine => 2-Phenylacetamide + H2O + CO2  (cytosol)

4. 2-phenylacetamide amidohydrolase (rxn32389_c), EC 3.5.1.4
   2-Phenylacetamide + H2O + H+ <=> NH3 + PACT  (cytosol)
   Genes: lagg:B0E33_10030 or ele:Elen_2928 or gpa:GPA_11950

5. Phenylacetate-Coa Ligase (rxn30045_c), EC 6.2.1.30
   PACT + ATP + CoA => PPi + AMP + 2 H+ + Phenylacetyl-CoA  (cytosol)
   Genes: aeq:AEQU_0764 or aeq:AEQU_2161 or ele:Elen_1585 or ele:Elen_1578 or dba:Dbac_1405

6. phenylacetyl-CoA:quinone oxidoreductase (rxn04999_c), EC 1.17.5.1
   2 Chinone + Phenylacetyl-CoA + H2O <=> Phenylglyoxylyl-CoA + 2 Quinol  (cytosol)
   Genes: shd:SUTH_01623 or tcl:Tchl_0103 or azi:AzCIB_2844 or eba:ebA5395 or tak:Tharo_1296

7. phenylglyoxylyl-CoA hydrolase (rxn05047_c), EC 3.1.2.25
   H2O + Phenylglyoxylyl-CoA => Benzoylformate + CoA + H+  (cytosol)
   Genes: shd:SUTH_01623 or tcl:Tchl_0103 or azi:AzCIB_2844 or eba:ebA5395 or tak:Tharo_1296

8. R09840 (rxn16681_c), EC 3.1.2.-
   H2O + Phenylacetyl-CoA => 2-phenylacetate + CoA + H+  (cytosol)
   Genes: ele:Elen_1299

9. Phenylpropanoate:NAD+ delta2-oxidoreductase (rxn01610_c), EC 1.3.1.31
   (E)-Cinnamate + NADH + H+ <=> Phenylpropanoate + NAD  (cytosol)
   Genes: twi:Thewi_0323

10. (S)-3-hydroxyacyl-CoA:NAD+ oxidoreductase (rxn04750_c), EC 1.1.1.157, 1.1.1.35
   (3S)-3-Hydroxyadipyl-CoA + NAD <=> 3-Oxoadipyl-CoA + NADH + H+  (cytosol)

11. Succinyl-CoA:acetyl-CoA C-acyltransferase (rxn00598_c), EC 2.3.1.-, 2.3.1.16, 2.3.1.174
   Acetyl-CoA + Succinyl-CoA <=> 3-Oxoadipyl-CoA + CoA  (cytosol)